Organism: Helianthus annuus
Source: MapMan bin assignment (PLAZA 5.0)

Genes assigned to this bin (71):
HanXRQChr01g0014761, HanXRQChr02g0059911, HanXRQChr02g0059941, HanXRQChr02g0059961, HanXRQChr03g0062921, HanXRQChr03g0062931, HanXRQChr03g0062941, HanXRQChr03g0069361, HanXRQChr03g0075911, HanXRQChr03g0082761, HanXRQChr04g0096911, HanXRQChr04g0096981, HanXRQChr04g0097041, HanXRQChr04g0097071, HanXRQChr07g0206931, HanXRQChr08g0216461, HanXRQChr08g0234621, HanXRQChr08g0235621, HanXRQChr08g0237421, HanXRQChr09g0240591, HanXRQChr09g0240671, HanXRQChr09g0240851, HanXRQChr09g0240921, HanXRQChr09g0240941, HanXRQChr09g0242511,
HanXRQChr09g0242521, HanXRQChr09g0242591, HanXRQChr09g0242641, HanXRQChr09g0249551, HanXRQChr09g0259951, HanXRQChr09g0264931, HanXRQChr09g0264981, HanXRQChr10g0285051, HanXRQChr10g0287671, HanXRQChr10g0295101, HanXRQChr10g0295131, HanXRQChr10g0310921, HanXRQChr10g0311061, HanXRQChr10g0311091, HanXRQChr10g0311101, HanXRQChr11g0342391, HanXRQChr12g0359791, HanXRQChr12g0359851, HanXRQChr12g0359861, HanXRQChr12g0359871, HanXRQChr12g0359891, HanXRQChr12g0367911, HanXRQChr13g0392051, HanXRQChr13g0412291, HanXRQChr13g0412891,
HanXRQChr13g0412901, HanXRQChr14g0428781, HanXRQChr14g0430931, HanXRQChr14g0436161, HanXRQChr14g0457721, HanXRQChr14g0462511, HanXRQChr15g0464731, HanXRQChr15g0489111, HanXRQChr15g0489141, HanXRQChr15g0489151, HanXRQChr15g0489181, HanXRQChr15g0489201, HanXRQChr15g0489231, HanXRQChr16g0502581, HanXRQChr16g0522081, HanXRQChr16g0522111, HanXRQChr16g0522121, HanXRQChr17g0546781, HanXRQChr17g0546821, HanXRQChr17g0550281, HanXRQChr17g0567061

MapMan bin: Protein modification > phosphorylation > TKL protein kinase superfamily > protein kinase (CrlRLK1)
Identifier: 18.4.1.16
Parent bin: Protein modification > phosphorylation > TKL protein kinase superfamily
